AMP biosynthesis via salvage pathway in Micractinium conductrix

Class: Purine metabolism. Proteins placed by automatic annotation (unreviewed entries).

Sub-pathway: AMP from adenine
Step 1 of 1: adenine phosphoribosyltransferase (EC 2.4.2.7). Genes: C2E20_8837 (A0A2P6V078)
  AMP + diphosphate = 5-phospho-alpha-D-ribose 1-diphosphate + adenine [RHEA:16609]

Sub-pathway: AMP from adenosine
Step 1 of 1: adenosine kinase (EC 2.7.1.20). Genes: C2E20_3574 (A0A2P6VG46)
  adenosine + ATP = AMP + ADP + H(+) [RHEA:20824]
